Calvin cycle in Rhizobium skierniewicense

Class: Carbohydrate biosynthesis. Proteins placed by automatic annotation (unreviewed entries).

Member: fructose-bisphosphate aldolase (EC 4.1.2.13). Genes: GGQ73_003791 (A0A7W6CFR3)
  beta-D-fructose 1,6-bisphosphate = D-glyceraldehyde 3-phosphate + dihydroxyacetone phosphate [RHEA:14729]
